Reactions without an EC number in the metabolic network rhea_CORGL of Corynebacterium glutamicum (strain ATCC 13032 / DSM 20300 / JCM 1318 / BCRC 11384 / CCUG 27702 / LMG 3730 / NBRC 12168 / NCIMB 10025 / NRRL B-2784 / 534)

- H(+) (translocated) <=> H(+) [generic compartment 1]
- a butanoate ester + H2O <=> butanoate + an aliphatic alcohol [generic compartment 1]. Genes: CGL_RS14315
- N(6)-succinyl-L-lysyl-[protein] + NAD(+) + H2O <=> L-lysyl-[protein] + 2''-O-succinyl-ADP-D-ribose + nicotinamide [generic compartment 1]. Genes: CGL_RS03220
- [protein-PII]-L-tyrosine + UMP <=> [protein-PII]-uridylyl-L-tyrosine + H2O [generic compartment 1]. Genes: CGL_RS10230
- CMP + a 1,2-diacyl-sn-glycero-3-phospho-(1D-myo-inositol-3-phosphate) <=> a CDP-1,2-diacyl-sn-glycerol + 1D-myo-inositol 3-phosphate [generic compartment 1]. Genes: pgsA
- CMP + 1,2-di-(9Z-octadecenoyl)-sn-glycero-3-phospho-(1D-myo-inositol-3-phosphate) + H(+) <=> 1D-myo-inositol 3-phosphate + 1,2-di-(9Z-octadecenoyl)-sn-glycero-3-cytidine-5'-diphosphate [generic compartment 1]. Genes: pgsA
- NADP(+) + vanillin + H2O <=> NADPH + 2 H(+) + vanillate [generic compartment 1]. Genes: CGL_RS13310
- 3,4-dihydroxybenzoate + NADPH + 2 H(+) <=> NADP(+) + 3,4-dihydroxybenzaldehyde + H2O [generic compartment 1]. Genes: CGL_RS13310
- [protein]-peptidylproline (omega=0) <=> [protein]-peptidylproline (omega=180) [generic compartment 1]. Genes: fkpA or tig
